L-lysine biosynthesis via DAP pathway in Cryobacterium roopkundense

Class: Amino-acid biosynthesis. Proteins placed by automatic annotation (unreviewed entries).

Sub-pathway: (S)-tetrahydrodipicolinate from L-aspartate
Step 1 of 4: aspartate kinase (EC 2.7.2.4). Genes: GY21_04440 (A0A099JMT7)
  L-aspartate + ATP = 4-phospho-L-aspartate + ADP [RHEA:23776]
Step 2 of 4: aspartate-semialdehyde dehydrogenase (EC 1.2.1.11). Genes: asd (GY21_04435, A0A099JQI4)
  L-aspartate 4-semialdehyde + phosphate + NADP(+) = 4-phospho-L-aspartate + NADPH + H(+) [RHEA:24284]
Step 3 of 4: 4-hydroxy-tetrahydrodipicolinate synthase (EC 4.3.3.7). Genes: dapA (GY21_17285, A0A099J1R7), dapA (GY21_09220, A0A099JG26)
  L-aspartate 4-semialdehyde + pyruvate = (2S,4S)-4-hydroxy-2,3,4,5-tetrahydrodipicolinate + H2O + H(+) [RHEA:34171]

Sub-pathway: LL-2,6-diaminopimelate from (S)-tetrahydrodipicolinate (succinylase route)
Step 1 of 3: 2,3,4,5-tetrahydropyridine-2,6-dicarboxylate N-succinyltransferase (EC 2.3.1.117). Genes: dapD (GY21_01765, A0A099JUR2)
  (S)-2,3,4,5-tetrahydrodipicolinate + succinyl-CoA + H2O = (S)-2-succinylamino-6-oxoheptanedioate + CoA [RHEA:17325]
Step 3 of 3: succinyl-diaminopimelate desuccinylase (EC 3.5.1.18). Genes: GY21_12830 (A0A099J319), GY21_13195 (A0A099J5M5)
  N-succinyl-(2S,6S)-2,6-diaminopimelate + H2O = (2S,6S)-2,6-diaminopimelate + succinate [RHEA:22608]

Sub-pathway: DL-2,6-diaminopimelate from LL-2,6-diaminopimelate
Step 1 of 1: diaminopimelate epimerase (EC 5.1.1.7). Genes: dapF (GY21_06495, A0A099JN47)
  (2S,6S)-2,6-diaminopimelate = meso-2,6-diaminopimelate [RHEA:15393]

Sub-pathway: L-lysine from DL-2,6-diaminopimelate
Step 1 of 1: diaminopimelate decarboxylase (EC 4.1.1.20). Genes: lysA (GY21_16440, A0A099J2H2)
  meso-2,6-diaminopimelate + H(+) = L-lysine + CO2 [RHEA:15101]
